EMBL GEMs Mitsuaria chitosanitabida NBRC 102408: Fatty acid activation
Organism: Mitsuaria chitosanitabida NBRC 102408
3 reactions and 3 genes.
The model file names no subsystems; reactions are grouped by the subsystem or pathway that their identifiers have in BiGG, VMH, KEGG or MetaCyc, so a group may be only a fragment of its pathway.

- ATP + CoA + Hexadecanoate (n-C16:0) → AMP + Palmitoyl-CoA (n-C16:0CoA) + Diphosphate in the cytosol. Fatty acid  CoA ligase  hexadecanoate (EC 6.2.1.3), encoded by WP_067061215.1 or WP_067063332.1 or WP_067065929.1.
- ATP + CoA + Hexadecenoate (n-C16:1) → AMP + Hexadecenoyl-CoA (n-C16:1CoA) + Diphosphate in the cytosol. Fatty acid  CoA ligase  hexadecenoate, encoded by WP_067061215.1 or WP_067063332.1.
- ATP + CoA + Octadecenoate (n-C18:1) → AMP + Octadecenoyl-CoA (n-C18:1CoA) + Diphosphate in the cytosol. Fatty acid  CoA ligase  octadecenoate, encoded by WP_067061215.1 or WP_067063332.1.